Organism: Gluconobacter aidae. Proteins placed by automatic annotation (unreviewed entries).

Sub-pathway: protoheme from protoporphyrin-IX
Step 1 of 1: protoporphyrin ferrochelatase (EC 4.98.1.1); coproporphyrin ferrochelatase (EC 4.99.1.9). Genes: hemH (GFJ39_02865, A0A7X1SN96)
  heme b + 2 H(+) = protoporphyrin IX + Fe(2+) [RHEA:22584]
  Fe-coproporphyrin III + 2 H(+) = coproporphyrin III + Fe(2+) [RHEA:49572]

Pathway: protoheme biosynthesis (porphyrin-containing compound metabolism) in Gluconobacter aidae.
